AGORA2 Streptococcus pseudopneumoniae IS7493: Urea cycle
Organism: Streptococcus pseudopneumoniae IS7493
3 reactions and 2 genes.

1. L-Glutamate 5-Semialdehyde Dehydratase (Spontaneous)
   L-Glutamate 5-semialdehyde → 1-Pyrroline-5-carboxylate + H2O + H+  (cytosol)
   Rhea 28237; KEGG R03314; MetaNetX MNXR99897

2. Ornithine Decarboxylase, EC 4.1.1.17
   H+ + Ornithine → CO2 + Putrescine  (cytosol)
   Genes: g.23632.CDS.1755
   Rhea 22967; KEGG R00670; MetaNetX MNXR102209

3. Spermidine Synthase, EC 2.5.1.16
   S-Adenosylmethioninamine + Putrescine → 5-Methylthioadenosine + H+ + Spermidine  (cytosol)
   Genes: g.23632.CDS.1314
   KEGG R01920; MetaNetX MNXR95860

Genes: g.23632.CDS.1755, g.23632.CDS.1314